Solute transport > carrier-mediated transport > APC superfamily > metal cation transporter (NRAMP)
Trifolium pratense, MapMan bin assignment (PLAZA 5.0)

Identifier: 24.2.3.10
Parent bin: Solute transport > carrier-mediated transport > APC superfamily

Genes assigned to this bin (6):
- TPR.G25576
- TPR.G13473
- TPR.G26881
- TPR.G23885
- TPR.G30461
- TPR.G13472
